Alternate Carbon Metabolism in Leucobacter salsicius M1 8
Subsystem of EMBL GEMs Leucobacter salsicius M1 8, a genome-scale metabolic model of Leucobacter salsicius M1 8. It holds 48 reactions and 45 genes.
The model file names no subsystems; reactions are grouped by the subsystem or pathway that their identifiers have in BiGG, VMH, KEGG or MetaCyc, so a group may be only a fragment of its pathway.

1. 2hh24dd hydratase
   H2O + 2-Hydroxyhepta-2-4-dienedioate → 2,4-Dihydroxyhept-2-enedioate  (cytosol)
   Genes: WP_017793521.1

2. 2,4-dihydroxyhept-2-ene-1,7-dioic acid aldolase, EC 4.1.2.52
   2,4-Dihydroxyhept-2-enedioate → Pyruvate + Succinic semialdehyde  (cytosol)
   Genes: WP_017793520.1

3. Methylisocitrate lyase, EC 4.1.3.30
   Methylisocitrate ⇌ Pyruvate + Succinate  (cytosol)
   Genes: WP_017793731.1

4. Adenosine hydrolase, EC 3.2.2.8
   Adenosine + H2O → Adenine + D-Ribose  (cytosol)
   Genes: WP_017794345.1

5. Ribokinase, EC 2.7.1.15
   ATP + D-Ribose → ADP + H+ + Alpha-D-Ribose 5-phosphate  (cytosol)
   Genes: WP_083879335.1

6. Phosphopentomutase, EC 5.4.2, 5.4.2.2, 5.4.2.7
   Alpha-D-Ribose 1-phosphate ⇌ Alpha-D-Ribose 5-phosphate  (cytosol)
   Genes: WP_017792352.1

7. Alcohol dehydrogenase (glycerol), EC 1.1.1.72
   D-Glyceraldehyde + H+ + NADH ⇌ Glycerol + NAD+  (cytosol)
   Genes: WP_017791799.1 or WP_017793583.1

8. Glycerol kinase, EC 2.7.1.30
   ATP + Glycerol → ADP + Glycerol 3-phosphate + H+  (cytosol)
   Genes: WP_017793875.1

9. Glycerol-3-phosphate dehydrogenase (NADP), EC 1.1.1.94
   Glycerol 3-phosphate + NADP+ ⇌ Dihydroxyacetone phosphate + H+ + NADPH  (cytosol)
   Genes: WP_017793899.1

10. Glycerol-3-phosphatase, EC 3.1.3.21
   Glycerol 3-phosphate + H2O → Glycerol + Phosphate  (cytosol)
   Genes: WP_017792045.1

11. Aldehyde dehydrogenase (phenylacetaldehyde, NAD), EC 1.2.1.5
   H2O + NAD+ + Phenylacetaldehyde ⇌ 2 H+ + NADH + Phenylacetic acid  (cytosol)
   Genes: WP_017791833.1 or WP_017793528.1

12. Aldehyde dehydrogenase (propanal, NADP)
   H2O + NADP+ + Propanal → 2 H+ + NADPH + Propionate (n-C3:0)  (cytosol)
   Genes: WP_017791715.1

13. Propionate kinase, EC 2.7.2.15
   ADP + Propanoyl phosphate ⇌ ATP + Propionate (n-C3:0)  (cytosol)
   Genes: WP_017793323.1

14. N-acetyl-D-mannosamine kinase, EC 2.7.1.60
   N-Acetyl-D-mannosamine + ATP → N-Acetyl-D-mannosamine 6-phosphate + ADP + H+  (cytosol)

15. N-acetylmannosamine 6-phosphate epimerase, EC 5.1.3.9
   N-Acetyl-D-mannosamine 6-phosphate ⇌ N-Acetyl-D-glucosamine 6-phosphate  (cytosol)

16. 3,5-cyclic-nucleotide phosphodiesterase
   H2O + Cyclic diguanosine monophosphate → H+ + 5-Phosphoguanylyl(3->5)guanosine  (cytosol)
   Genes: WP_017792310.1 or WP_017793192.1 or WP_017793429.1 or WP_017793748.1

17. Cytidine hydrolase, EC 3.2.2.8
   Cytidine + H2O → Cytosine + D-Ribose  (cytosol)
   Genes: WP_017794345.1 or WP_017794346.1

18. Deoxyribokinase, EC 2.7.1.15
   ATP + Deoxyribose → 2-Deoxy-D-ribose 5-phosphate + ADP + H+  (cytosol)
   Genes: WP_083879335.1

19. Deoxyribose-phosphate aldolase, EC 4.1.2.4
   2-Deoxy-D-ribose 5-phosphate → Acetaldehyde + Glyceraldehyde 3-phosphate  (cytosol)

20. Aldehyde dehydrogenase (acetaldehyde, NAD), EC 1.2.1.5
   Acetaldehyde + H2O + NAD+ → Acetate + 2 H+ + NADH  (cytosol)
   Genes: WP_017791715.1 or WP_017792387.1 or WP_017792780.1 or WP_017793250.1 or WP_017793466.1 or WP_017793528.1

21. Aldehyde dehydrogenase (acetaldehyde, NADP), EC 1.2.1.5
   Acetaldehyde + H2O + NADP+ → Acetate + 2 H+ + NADPH  (cytosol)
   Genes: WP_017791715.1

22. Glucosamine-6-phosphate deaminase, EC 3.5.99.6
   D-Glucosamine 6-phosphate + H2O → D-Fructose 6-phosphate + Ammonium  (cytosol)
   Genes: WP_083879151.1

23. Mannose-6-phosphate isomerase, EC 5.3.1.8
   D-Mannose 6-phosphate ⇌ D-Fructose 6-phosphate  (cytosol)
   Genes: WP_017792360.1 or WP_017793241.1

24. Hexokinase (D-fructose:ATP), EC 2.7.1.4
   ATP + D-Fructose → ADP + D-Fructose 6-phosphate + H+  (cytosol)
   Genes: WP_017793041.1 or WP_017794352.1

25. Hydroxypyruvate isomerase, EC 5.3.1.22
   Hydroxypyruvate ⇌ 2-Hydroxy-3-oxopropanoate  (cytosol)
   Genes: WP_017792776.1

26. Hydroxypyruvate reductase (NADH), EC 1.1.1.81
   H+ + Hydroxypyruvate + NADH → (R)-Glycerate + NAD+  (cytosol)
   Genes: WP_017793311.1

27. Ketoinositol reductase
   Myo-Inositol + NADP+ ⇌ H+ + NADPH + 2-Inosose  (cytosol)
   Genes: WP_017792788.1 or WP_026139480.1

28. Lactaldehyde dehydrogenase, EC 1.2.1.22
   H2O + L-Lactaldehyde + NAD+ → 2 H+ + L-Lactate + NADH  (cytosol)
   Genes: WP_017791715.1 or WP_017791799.1

29. Lacaldehyde reductase (S-propane-1,2-diol forming), EC 1.1.1.77
   H+ + L-Lactaldehyde + NADH ⇌ (S)-Propane-1,2-diol + NAD+  (cytosol)
   Genes: WP_017793250.1

30. 2-methylcitrate synthase, EC 2.3.3.5
   H2O + Oxaloacetate + Propanoyl-CoA → 2-Methylcitrate + CoA + H+  (cytosol)

31. 2-methylcitrate dehydratase, EC 4.2.1.79
   2-Methylcitrate → Cis-2-Methylaconitate + H2O  (cytosol)
   Genes: WP_017793730.1

32. 2-methylisocitrate dehydratase, EC 4.2.1.99
   Cis-2-Methylaconitate + H2O ⇌ Methylisocitrate  (cytosol)
   Genes: WP_017794190.1

33. 2-oxopent-4-enoate hydratase, EC 4.2.1.80
   H2O + 2-Oxopent-4-enoate → 4-Hydroxy-2-oxopentanoate  (cytosol)
   Genes: WP_017793521.1

34. Phosphoglycolate phosphatase, EC 3.1.3.18
   2-Phosphoglycolate + H2O → Glycolate + Phosphate  (cytosol)
   Genes: WP_017792208.1

35. Glycolate oxidase
   Glycolate + Ubiquinone-8 → Glyoxylate + Ubiquinol-8  (cytosol)
   Genes: WP_017794324.1

36. Glycolate oxidase
   Glycolate + Menaquinone 8 → Glyoxylate + Menaquinol 8  (cytosol)
   Genes: WP_017794324.1

37. Glycolate oxidase
   2-Demethylmenaquinone 8 + Glycolate → 2-Demethylmenaquinol 8 + Glyoxylate  (cytosol)
   Genes: WP_017794324.1

38. Phosphoglucomutase, EC 5.4.2.5
   D-Glucose 1-phosphate ⇌ D-Glucose 6-phosphate  (cytosol)
   Genes: WP_017792112.1 or WP_017792927.1

39. Alpha,alpha-trehalose-phosphate synthase (UDP-forming), EC 2.4.1.15
   D-Glucose 6-phosphate + UDPglucose → H+ + Alpha,alpha'-Trehalose 6-phosphate + UDP  (cytosol)
   Genes: WP_017791922.1

40. Trehalose-phosphatase, EC 3.1.3.12
   H2O + Alpha,alpha'-Trehalose 6-phosphate → Phosphate + Trehalose  (cytosol)

41. Maltose trehalose isomerase, EC 5.4.99.16
   Trehalose ⇌ Maltose  (cytosol)

42. Phosphomannomutase, EC 5.4.2.8
   D-Mannose 1-phosphate ⇌ D-Mannose 6-phosphate  (cytosol)
   Genes: WP_017792183.1 or WP_017792352.1 or WP_017793398.1

43. Mannose 6-phosphate phosphatase
   H2O + D-Mannose 6-phosphate → D-Mannose + Phosphate  (cytosol)
   Genes: WP_017792157.1

44. Hexokinase (D-mannose:ATP), EC 2.7.1.7
   ATP + D-Mannose → ADP + H+ + D-Mannose 6-phosphate  (cytosol)
   Genes: WP_017793041.1

45. Phosphate acetyltransferase, EC 2.3.1.8
   Phosphate + Propanoyl-CoA → CoA + Propanoyl phosphate  (cytosol)

46. UDPglucose 4-epimerase, EC 5.1.3.2
   UDPglucose ⇌ UDPgalactose  (cytosol)
   Genes: WP_017792258.1 or WP_017793364.1

47. Uridine hydrolase, EC 3.2.2.3
   H2O + Uridine → D-Ribose + Uracil  (cytosol)
   Genes: WP_017794345.1 or WP_017794346.1

48. 3-methyl-2-oxobutanoate dehydrogenase (ferredoxin)
   3-Methyl-2-oxobutanoate + CoA + Ferredoxin (oxidized form 4:2) ⇌ CO2 + H+ + Isobutyryl-CoA + Ferredoxin (reduced form 4:2)  (cytosol)